Amino acid metabolism > biosynthesis > pyruvate family > pyruvate-derived amino acids > leucine > isopropylmalate isomerase heterodimer > small subunit
Carpinus fangiana, MapMan bin assignment (PLAZA 5.0)

Identifier: 4.1.3.2.5.2.2
Parent bin: Amino acid metabolism > biosynthesis > pyruvate family > pyruvate-derived amino acids > leucine > isopropylmalate isomerase heterodimer

Genes assigned to this bin (1):
- Cfa019694
